A KEGG organism pathway
Organism: Salvelinus sp. IW2-2015 (Arctic char) (Eukaryotes > Animals > Fishes > other Teleostei)
The steps and any description are KEGG's general ones. This genome's genes are matched to them by orthology.

## Reactions
L-Tyrosine => L-Tyrosyl-tRNA(Tyr). ATP + L-Tyrosine + tRNA(Tyr) <=> AMP + Diphosphate + L-Tyrosyl-tRNA(Tyr) (R02918, EC 6.1.1.1). Catalysed by tyrosyl-tRNA synthetase: yars2 (111962223), 111972061, yars1 (112071765).
L-Alanine => L-Alanyl-tRNA. ATP + L-Alanine + tRNA(Ala) <=> AMP + Diphosphate + L-Alanyl-tRNA (R03038, EC 6.1.1.7). Catalysed by alanyl-tRNA synthetase: 111952726, aars2 (111960833), aars1 (112069685).
L-Arginine => L-Arginyl-tRNA(Arg). ATP + L-Arginine + tRNA(Arg) <=> AMP + Diphosphate + L-Arginyl-tRNA(Arg) (R03646, EC 6.1.1.19). Catalysed by arginyl-tRNA synthetase: 111950311, rars2 (111973314), 111980927.
L-Asparagine => L-Asparaginyl-tRNA(Asn). ATP + L-Asparagine + tRNA(Asn) <=> AMP + Diphosphate + L-Asparaginyl-tRNA(Asn) (R03648, EC 6.1.1.22). Catalysed by asparaginyl-tRNA synthetase: 112070907, nars1 (112074866).
L-Asparaginyl-tRNA(Asn) => L-Aspartyl-tRNA(Asn). L-Asparaginyl-tRNA(Asn) + L-Glutamate + Orthophosphate + ADP <=> L-Aspartyl-tRNA(Asn) + L-Glutamine + ATP + H2O (R04212, EC 6.3.5.6). Catalysed by aspartyl-tRNA(Asn)/glutamyl-tRNA(Gln) amidotransferase subunit A: qrsl1 (111963135); aspartyl-tRNA(Asn)/glutamyl-tRNA(Gln) amidotransferase subunit B: gatb (111958303); aspartyl-tRNA(Asn)/glutamyl-tRNA(Gln) amidotransferase subunit C: gatc (111974149).
L-Cysteine => L-Cysteinyl-tRNA(Cys). ATP + L-Cysteine + tRNA(Cys) <=> AMP + Diphosphate + L-Cysteinyl-tRNA(Cys) (R03650, EC 6.1.1.16). Catalysed by cysteinyl-tRNA synthetase: cars2 (111971058).
L-Glutamine => Glutaminyl-tRNA. ATP + L-Glutamine + tRNA(Gln) <=> AMP + Diphosphate + Glutaminyl-tRNA (R03652, EC 6.1.1.18). Catalysed by glutaminyl-tRNA synthetase: qars1 (111976798).
Glutaminyl-tRNA => L-Glutamyl-tRNA(Gln). Glutaminyl-tRNA + L-Glutamate + Orthophosphate + ADP <=> L-Glutamyl-tRNA(Gln) + L-Glutamine + ATP + H2O (R03905, EC 6.3.5.7). Catalysed by aspartyl-tRNA(Asn)/glutamyl-tRNA(Gln) amidotransferase subunit A: qrsl1; aspartyl-tRNA(Asn)/glutamyl-tRNA(Gln) amidotransferase subunit B: gatb; aspartyl-tRNA(Asn)/glutamyl-tRNA(Gln) amidotransferase subunit C: gatc.
Glycine => Glycyl-tRNA(Gly). ATP + Glycine + tRNA(Gly) <=> AMP + Diphosphate + Glycyl-tRNA(Gly) (R03654, EC 6.1.1.14). Catalysed by glycyl-tRNA synthetase: gars1 (112072256).
L-Histidine => L-Histidyl-tRNA(His). ATP + L-Histidine + tRNA(His) <=> AMP + Diphosphate + L-Histidyl-tRNA(His) (R03655, EC 6.1.1.21). Catalysed by histidyl-tRNA synthetase: hars (111967476).
L-Isoleucine => L-Isoleucyl-tRNA(Ile). ATP + L-Isoleucine + tRNA(Ile) <=> AMP + Diphosphate + L-Isoleucyl-tRNA(Ile) (R03656, EC 6.1.1.5). Catalysed by isoleucyl-tRNA synthetase: iars2 (111968863).
L-Leucine => L-Leucyl-tRNA. ATP + L-Leucine + tRNA(Leu) <=> AMP + Diphosphate + L-Leucyl-tRNA (R03657, EC 6.1.1.4). Catalysed by leucyl-tRNA synthetase: lars2 (111964619), lars1 (111980454).
L-Lysine => L-Lysyl-tRNA. ATP + L-Lysine + tRNA(Lys) <=> AMP + Diphosphate + L-Lysyl-tRNA (R03658, EC 6.1.1.6). Catalysed by lysyl-tRNA synthetase, class II: kars1 (111969363), 111974129.
L-Methionine => L-Methionyl-tRNA. ATP + L-Methionine + tRNA(Met) <=> AMP + Diphosphate + L-Methionyl-tRNA (R03659, EC 6.1.1.10). Catalysed by methionyl-tRNA synthetase: mars2 (111965887), mars1 (111970988).
L-Phenylalanine => L-Phenylalanyl-tRNA(Phe). ATP + L-Phenylalanine + tRNA(Phe) <=> AMP + Diphosphate + L-Phenylalanyl-tRNA(Phe) (R03660, EC 6.1.1.20). Catalysed by phenylalanyl-tRNA synthetase alpha chain: 111973141, 111981877, farsa (112069392); phenylalanyl-tRNA synthetase beta chain: 111949662, 111960760.
L-Proline => L-Prolyl-tRNA(Pro). ATP + L-Proline + tRNA(Pro) <=> AMP + Diphosphate + L-Prolyl-tRNA(Pro) (R03661, EC 6.1.1.15). Catalysed by prolyl-tRNA synthetase: 111971350, pars2 (111975395); bifunctional glutamyl/prolyl-tRNA synthetase: 111969182, 112080463.
L-Serine => L-Seryl-tRNA(Ser). ATP + L-Serine + tRNA(Ser) <=> AMP + Diphosphate + L-Seryl-tRNA(Ser) (R03662, EC 6.1.1.11). Catalysed by seryl-tRNA synthetase: sars2 (111960281), 111966859, 111976727.
L-Threonine => L-Threonyl-tRNA(Thr). ATP + L-Threonine + tRNA(Thr) <=> AMP + Diphosphate + L-Threonyl-tRNA(Thr) (R03663, EC 6.1.1.3). Catalysed by threonyl-tRNA synthetase: 111969513, 111974466, tars2 (112071809).
L-Tryptophan => L-Tryptophanyl-tRNA(Trp). ATP + L-Tryptophan + tRNA(Trp) <=> AMP + Diphosphate + L-Tryptophanyl-tRNA(Trp) (R03664, EC 6.1.1.2). Catalysed by tryptophanyl-tRNA synthetase: 111968936, wars2 (111978749), 112080434.
L-Valine => L-Valyl-tRNA(Val). ATP + L-Valine + tRNA(Val) <=> AMP + Diphosphate + L-Valyl-tRNA(Val) (R03665, EC 6.1.1.9). Catalysed by valyl-tRNA synthetase: vars1 (111964963), vars2 (112068839).
L-Aspartate => L-Aspartyl-tRNA(Asp). tRNA(Asp) + L-Aspartate + ATP <=> L-Aspartyl-tRNA(Asp) + Diphosphate + AMP (R05577, EC 6.1.1.12). Catalysed by aspartyl-tRNA synthetase: dars2 (111979192); aspartyl-tRNA synthetase: dars1 (111973996).
L-Glutamate => L-Glutamyl-tRNA(Glu). tRNA(Glu) + L-Glutamate + ATP <=> L-Glutamyl-tRNA(Glu) + Diphosphate + AMP (R05578, EC 6.1.1.17). Catalysed by glutamyl-tRNA synthetase: ears2 (112078393), 112079573; bifunctional glutamyl/prolyl-tRNA synthetase: 111969182, 112080463.
L-Serine => L-Seryl-tRNA(Sec). ATP + L-Serine + tRNA(Sec) <=> AMP + Diphosphate + L-Seryl-tRNA(Sec) (R08218, EC 6.1.1.11). Catalysed by seryl-tRNA synthetase: sars2, 111966859, 111976727.
L-Seryl-tRNA(Sec) => O-Phosphoseryl-tRNA(Sec). L-Seryl-tRNA(Sec) + ATP <=> O-Phosphoseryl-tRNA(Sec) + ADP (R08223, EC 2.7.1.164). Catalysed by O-phosphoseryl-tRNA(Sec) kinase: pstk (112077272).
O-Phosphoseryl-tRNA(Sec) => L-Selenocysteinyl-tRNA(Sec). O-Phosphoseryl-tRNA(Sec) + Selenophosphoric acid + H2O <=> L-Selenocysteinyl-tRNA(Sec) + 2 Orthophosphate (R08224, EC 2.9.1.2). Catalysed by O-phospho-L-seryl-tRNASec:L-selenocysteinyl-tRNA synthase: sepsecs (111951720).

The pathway described above: Aminoacyl-tRNA biosynthesis - Salvelinus sp. IW2-2015 (Arctic char)
KEGG pathway salp00970
Class: Genetic Information Processing > Translation
